Dimethylallyl diphosphate biosynthesis in Streptomyces caeruleatus

Class: Isoprenoid biosynthesis. Proteins placed by automatic annotation (unreviewed entries).

Sub-pathway: dimethylallyl diphosphate from (2E)-4-hydroxy-3-methylbutenyl diphosphate
Step 1 of 1: 4-hydroxy-3-methylbut-2-enyl diphosphate reductase (EC 1.17.7.4). Genes: ispH (AQJ67_12320, A0A101U5U1)
  isopentenyl diphosphate + 2 oxidized [2Fe-2S]-[ferredoxin] + H2O = (2E)-4-hydroxy-3-methylbut-2-enyl diphosphate + 2 reduced [2Fe-2S]-[ferredoxin] + 2 H(+) [RHEA:24488]
  dimethylallyl diphosphate + 2 oxidized [2Fe-2S]-[ferredoxin] + H2O = (2E)-4-hydroxy-3-methylbut-2-enyl diphosphate + 2 reduced [2Fe-2S]-[ferredoxin] + 2 H(+) [RHEA:24825]

Sub-pathway: dimethylallyl diphosphate from isopentenyl diphosphate
Step 1 of 1: isopentenyl-diphosphate Delta-isomerase (EC 5.3.3.2). Genes: idi (AQJ67_02465, A0A101U956)
  isopentenyl diphosphate = dimethylallyl diphosphate [RHEA:23284]
